L-proline biosynthesis in Microbacterium saperdae

Class: Amino-acid biosynthesis. Proteins placed by automatic annotation (unreviewed entries).

Sub-pathway: L-glutamate 5-semialdehyde from L-glutamate
Step 1 of 2: glutamate 5-kinase (EC 2.7.2.11). Genes: proB (FB560_1437, A0A543BLX0)
  L-glutamate + ATP = L-glutamyl 5-phosphate + ADP [RHEA:14877]
Step 2 of 2: glutamate-5-semialdehyde dehydrogenase (EC 1.2.1.41). Genes: proA (FB560_1438, A0A543BLU7)
  L-glutamate 5-semialdehyde + phosphate + NADP(+) = L-glutamyl 5-phosphate + NADPH + H(+) [RHEA:19541]

Sub-pathway: L-proline from L-glutamate 5-semialdehyde
Step 1 of 1: pyrroline-5-carboxylate reductase (EC 1.5.1.2). Genes: proC (FB560_4085, A0A543BCK8)
  L-proline + NADP(+) = (S)-1-pyrroline-5-carboxylate + NADPH + 2 H(+) [RHEA:14109]
  L-proline + NAD(+) = (S)-1-pyrroline-5-carboxylate + NADH + 2 H(+) [RHEA:14105]

Not placed at a step:
Other members. Genes: FB560_0183 (A0A543BIE7)
